Cell cycle organisation > mitosis and meiosis > chromatin condensation > condensin II complex > component CAP-H2
Olea europaea, MapMan bin assignment (PLAZA 5.0)

Identifier: 13.3.1.3.3
Parent bin: Cell cycle organisation > mitosis and meiosis > chromatin condensation > condensin II complex

Genes assigned to this bin (2):
- Oeu016254.2
- Oeu031982.1
